2792979.9 (emmamglass/bacterialvaginosis_interactions): Glyoxylate and dicarboxylate metabolism
Organism: Gardnerella swidsinskii
3 reactions and 3 genes.
The model file names no subsystems; reactions are grouped by the subsystem or pathway that their identifiers have in BiGG, VMH, KEGG or MetaCyc, so a group may be only a fragment of its pathway.
The model names genes by KEGG entries, such as cgy:CGLY_10085. These are probably homologs, not this organism's own genes.

1. Phosphoglycolate Phosphatase, Glyoxysomal, EC 3.1.3.18
   2-Phosphoglycolate + H2O => Glycolate + Phosphate  (cytosol)
   Genes: cgy:CGLY_10085 or gva:HMPREF0424_0795

2. Formyltetrahydrofolate Hydrolase, EC 3.5.1.10
   H2O + 10-Formyltetrahydrofolate <=> Formate + H+ + Tetrahydrofolate  (cytosol)
   Genes: sali:L593_08190

3. 3-Oxalomalate Glyoxylate-Lyase (Oxaloacetate-Forming), EC 4.1.3.13
   3-Oxalomalate <=> Glyoxalate + Oxaloacetate  (cytosol)

Genes: cgy:CGLY_10085, gva:HMPREF0424_0795, sali:L593_08190